A KEGG organism pathway
Organism: Shewanella psychropiezotolerans (Prokaryotes > Bacteria > other Gammaproteobacteria > Shewanella)
Genes are placed on KEGG's reference pathway by orthology. The organism may not use every step.

[Genes]
dnaN (FM037_00010): DNA polymerase III subunit beta [K02338; EC 2.7.7.7]
recF (FM037_00015): DNA replication/repair protein RecF [K03629]
polA (FM037_00510): DNA polymerase I [K02335; EC 2.7.7.7]
priA (FM037_01805): primosomal protein N' [K04066; EC 5.6.2.4]
priB (FM037_02870): primosomal replication protein N [K02686]
recJ (FM037_05410): single-stranded-DNA-specific exonuclease RecJ [K07462; EC 3.1.-.-]
holA (FM037_06260): DNA polymerase III subunit delta [K02340; EC 2.7.7.7]
recA (FM037_07575): recombinase RecA [K03553]
FM037_11190: 3'-5' exonuclease [K02342; EC 2.7.7.7]
FM037_12525: 3'-5' exonuclease [K02342; EC 2.7.7.7]
ruvB (FM037_15460): Holliday junction branch migration DNA helicase RuvB [K03551; EC 5.6.2.4]
ruvA (FM037_15465): Holliday junction branch migration protein RuvA [K03550]
ruvC (FM037_15470): crossover junction endodeoxyribonuclease RuvC [K01159; EC 3.1.21.10]
dnaQ (FM037_15640): DNA polymerase III subunit epsilon [K02342; EC 2.7.7.7]
recC (FM037_15780): exodeoxyribonuclease V subunit gamma [K03583; EC 3.1.11.5]
recB (FM037_15785): exodeoxyribonuclease V subunit beta [K03582; EC 3.1.11.5]
recD (FM037_15790): exodeoxyribonuclease V subunit alpha [K03581; EC 3.1.11.5]
holB (FM037_16840): DNA polymerase III subunit delta' [K02341; EC 2.7.7.7]
recR (FM037_17990): recombination protein RecR [K06187]
FM037_18000: DNA polymerase III subunit gamma\/tau [K02343; EC 2.7.7.7]
FM037_18910: primosomal replication protein N'' [K04067]
dnaE (FM037_20105): DNA polymerase III subunit alpha [K02337; EC 2.7.7.7]
recO (FM037_21650): DNA repair protein RecO [K03584]
FM037_22760: DNA polymerase III subunit chi [K02339; EC 2.7.7.7]
FM037_24165: single-strand DNA-binding protein [K03111]
recG (FM037_26440): ATP-dependent DNA helicase RecG [K03655; EC 5.6.2.4]

The pathway described above: Homologous recombination - Shewanella psychropiezotolerans
KEGG pathway spsh03440
Class: Genetic Information Processing > Replication and repair

Homologous recombination (HR) is essential for the accurate repair of DNA double-strand breaks (DSBs), potentially lethal lesions. HR takes place in the late S-G2 phase of the cell cycle and involves the generation of a single-stranded region of DNA, followed by strand invasion, formation of a Holliday junction, DNA synthesis using the intact strand as a template, branch migration and resolution. It is investigated that RecA/Rad51 family proteins play a central role. The breast cancer susceptibility protein Brca2 and the RecQ helicase BLM (Bloom syndrome mutated) are tumor suppressors that maintain genome integrity, at least in part, through HR.
